L-histidine biosynthesis in Tranquillimonas rosea

Class: Amino-acid biosynthesis. Proteins placed by automatic annotation (unreviewed entries).

Sub-pathway: L-histidine from 5-phospho-alpha-D-ribose 1-diphosphate
Step 1 of 9: ATP phosphoribosyltransferase (EC 2.4.2.17). Genes: SAMN04490244_10349 (A0A1H9S6I2)
  1-(5-phospho-beta-D-ribosyl)-ATP + diphosphate = 5-phospho-alpha-D-ribose 1-diphosphate + ATP [RHEA:18473]
Step 2 of 9: phosphoribosyl-ATP diphosphatase (EC 3.6.1.31). Genes: hisE (SAMN04490244_106198, A0A1H9V2E2)
  1-(5-phospho-beta-D-ribosyl)-ATP + H2O = 1-(5-phospho-beta-D-ribosyl)-5'-AMP + diphosphate + H(+) [RHEA:22828]
Step 3 of 9: phosphoribosyl-AMP cyclohydrolase (EC 3.5.4.19); phosphoribosyl-ATP diphosphatase (EC 3.6.1.31). Genes: hisI (SAMN04490244_101119, A0A1H9PE65)
  1-(5-phospho-beta-D-ribosyl)-5'-AMP + H2O = 1-(5-phospho-beta-D-ribosyl)-5-[(5-phospho-beta-D-ribosylamino)methylideneamino]imidazole-4-carboxamide [RHEA:20049]
  1-(5-phospho-beta-D-ribosyl)-ATP + H2O = 1-(5-phospho-beta-D-ribosyl)-5'-AMP + diphosphate + H(+) [RHEA:22828]
Step 4 of 9: 1-(5-phosphoribosyl)-5-[(5-phosphoribosylamino)methylideneamino]imidazole-4-carboxamide isomerase (EC 5.3.1.16). Genes: hisA (SAMN04490244_106201, A0A1H9V2F4)
  1-(5-phospho-beta-D-ribosyl)-5-[(5-phospho-beta-D-ribosylamino)methylideneamino]imidazole-4-carboxamide = 5-[(5-phospho-1-deoxy-D-ribulos-1-ylimino)methylamino]-1-(5-phospho-beta-D-ribosyl)imidazole-4-carboxamide [RHEA:15469]
Step 5 of 9: imidazole glycerol-phosphate synthase (EC 4.3.2.10). Genes: hisF (SAMN04490244_106199, A0A1H9V3N5)
  5-[(5-phospho-1-deoxy-D-ribulos-1-ylimino)methylamino]-1-(5-phospho-beta-D-ribosyl)imidazole-4-carboxamide + L-glutamine = D-erythro-1-(imidazol-4-yl)glycerol 3-phosphate + 5-amino-1-(5-phospho-beta-D-ribosyl)imidazole-4-carboxamide + L-glutamate + H(+) [RHEA:24793]
Step 5 of 9: imidazole glycerol-phosphate synthase (EC 4.3.2.10); glutaminase (EC 3.5.1.2). Genes: hisH (SAMN04490244_106204, A0A1H9V2M9)
  5-[(5-phospho-1-deoxy-D-ribulos-1-ylimino)methylamino]-1-(5-phospho-beta-D-ribosyl)imidazole-4-carboxamide + L-glutamine = D-erythro-1-(imidazol-4-yl)glycerol 3-phosphate + 5-amino-1-(5-phospho-beta-D-ribosyl)imidazole-4-carboxamide + L-glutamate + H(+) [RHEA:24793]
  L-glutamine + H2O = L-glutamate + NH4(+) [RHEA:15889]
Step 6 of 9: imidazoleglycerol-phosphate dehydratase (EC 4.2.1.19). Genes: hisB (SAMN04490244_106205, A0A1H9V2P0)
  D-erythro-1-(imidazol-4-yl)glycerol 3-phosphate = 3-(imidazol-4-yl)-2-oxopropyl phosphate + H2O [RHEA:11040]
Step 7 of 9: histidinol-phosphate transaminase (EC 2.6.1.9). Genes: hisC (SAMN04490244_102281, A0A1H9RHS0), hisC (SAMN04490244_10322, A0A1H9S6J0)
  L-histidinol phosphate + 2-oxoglutarate = 3-(imidazol-4-yl)-2-oxopropyl phosphate + L-glutamate [RHEA:23744]
Step 9 of 9: histidinol dehydrogenase (EC 1.1.1.23). Genes: hisD (SAMN04490244_102429, A0A1H9RSG4)
  L-histidinol + 2 NAD(+) + H2O = L-histidine + 2 NADH + 3 H(+) [RHEA:20641]
